1-deoxy-D-xylulose 5-phosphate biosynthesis in Prunus persica

Class: Metabolic intermediate biosynthesis. Proteins placed by automatic annotation (unreviewed entries).

Sub-pathway: 1-deoxy-D-xylulose 5-phosphate from D-glyceraldehyde 3-phosphate and pyruvate
Step 1 of 1: 1-deoxy-D-xylulose-5-phosphate synthase (EC 2.2.1.7). Genes: PRUPE_1G472400 (M5Y3P2), PRUPE_6G204700 (A0A251NT99), PRUPE_1G144100 (A0A251QXE4)
  D-glyceraldehyde 3-phosphate + pyruvate + H(+) = 1-deoxy-D-xylulose 5-phosphate + CO2 [RHEA:12605]
